Organism: Noviherbaspirillum galbum. Proteins placed by automatic annotation (unreviewed entries).

Sub-pathway: 7,8-diaminononanoate from 8-amino-7-oxononanoate (SAM route)
Step 1 of 1: adenosylmethionine--8-amino-7-oxononanoate transaminase (EC 2.6.1.62). Genes: bioA (G3574_19355, A0A6B3SWC5)
  (8S)-8-amino-7-oxononanoate + S-adenosyl-L-methionine = S-adenosyl-4-methylsulfanyl-2-oxobutanoate + (7R,8S)-7,8-diammoniononanoate [RHEA:16861]

Sub-pathway: biotin from 7,8-diaminononanoate
Step 1 of 2: dethiobiotin synthase (EC 6.3.3.3). Genes: bioD (G3574_19345, A0A6B3SRB2)
  (7R,8S)-7,8-diammoniononanoate + CO2 + ATP = (4R,5S)-dethiobiotin + ADP + phosphate + 3 H(+) [RHEA:15805]
Step 2 of 2: biotin synthase (EC 2.8.1.6). Genes: bioB (G3574_19340, A0A6B3SR58)
  (4R,5S)-dethiobiotin + (sulfur carrier)-SH + 2 reduced [2Fe-2S]-[ferredoxin] + 2 S-adenosyl-L-methionine = (sulfur carrier)-H + biotin + 2 5'-deoxyadenosine + 2 L-methionine + 2 oxidized [2Fe-2S]-[ferredoxin] [RHEA:22060]

Not placed at a step:
Member: malonyl-[acyl-carrier protein] O-methyltransferase (EC 2.1.1.197). Genes: bioC (G3574_24760, A0A6B3SUA8)
  malonyl-[ACP] + S-adenosyl-L-methionine = malonyl-[ACP] methyl ester + S-adenosyl-L-homocysteine [RHEA:17105]
Member: 8-amino-7-oxononanoate synthase (EC 2.3.1.47). Genes: bioF (G3574_19350, A0A6B3SV40)
  6-carboxyhexanoyl-[ACP] + L-alanine + H(+) = (8S)-8-amino-7-oxononanoate + holo-[ACP] + CO2 [RHEA:42288]

Pathway: biotin biosynthesis (cofactor biosynthesis) in Noviherbaspirillum galbum.
